Pyruvate metabolism - Hujiaoplasma nucleasis
KEGG pathway tbk00620
Organism: Hujiaoplasma nucleasis (Prokaryotes > Bacteria > Mycoplasmatota > Hujiaoplasma)
Genes are placed on KEGG's reference pathway by orthology. The organism may not use every step.
Class: Metabolism > Carbohydrate metabolism

## Pyruvate oxidation, pyruvate => acetyl-CoA (module M00307, complete in this genome)
1. Pyruvate + Thiamin diphosphate => 2-(alpha-Hydroxyethyl)thiamine diphosphate. Pyruvate + Thiamin diphosphate <=> 2-(alpha-Hydroxyethyl)thiamine diphosphate + CO2 (R00014, EC 1.2.4.1). Catalysed by pyruvate dehydrogenase E1 component subunit alpha: pdhA (HF295_04790); pyruvate dehydrogenase E1 component subunit beta: HF295_04795.
2. 2-(alpha-Hydroxyethyl)thiamine diphosphate + Enzyme N6-(lipoyl)lysine <=> [Dihydrolipoyllysine-residue acetyltransferase] S-acetyldihydrolipoyllysine + Thiamin diphosphate (R03270, EC 1.2.4.1). Catalysed by pyruvate dehydrogenase E1 component subunit alpha: pdhA; pyruvate dehydrogenase E1 component subunit beta: HF295_04795.
3. [Dihydrolipoyllysine-residue acetyltransferase] S-acetyldihydrolipoyllysine <=> Acetyl-CoA + Enzyme N6-(dihydrolipoyl)lysine. Acetyl-CoA + Enzyme N6-(dihydrolipoyl)lysine <=> CoA + [Dihydrolipoyllysine-residue acetyltransferase] S-acetyldihydrolipoyllysine (R02569, EC 2.3.1.12). Catalysed by pyruvate dehydrogenase E2 component (dihydrolipoyllysine-residue acetyltransferase): HF295_04800.
Alternative to steps 1-3: Pyruvate => Acetyl-CoA. Pyruvate + CoA + NAD+ <=> Acetyl-CoA + CO2 + NADH + H+ (R00209, EC 1.2.1.104). Catalysed by pyruvate dehydrogenase E1 component subunit alpha: pdhA; pyruvate dehydrogenase E1 component subunit beta: HF295_04795; dihydrolipoyl dehydrogenase: lpdA (HF295_02465), lpdA (HF295_04805); pyruvate dehydrogenase E2 component (dihydrolipoyllysine-residue acetyltransferase): HF295_04800. Alternatively: 2 Reduced ferredoxin + Acetyl-CoA + CO2 + 2 H+ <=> 2 Oxidized ferredoxin + Pyruvate + CoA (R01196, EC 1.2.7.1, 1.2.7.11). Catalysed by 2-oxoglutarate/2-oxoacid ferredoxin oxidoreductase subunit alpha: HF295_03110; 2-oxoglutarate/2-oxoacid ferredoxin oxidoreductase subunit beta: HF295_03105; pyruvate-ferredoxin/flavodoxin oxidoreductase: nifJ (HF295_04060). Alternatively: Pyruvate + CoA + Oxidized flavodoxin <=> Acetyl-CoA + CO2 + Reduced flavodoxin (R10866, EC 1.2.8.1). Catalysed by pyruvate-ferredoxin/flavodoxin oxidoreductase: nifJ.
4. Enzyme N6-(dihydrolipoyl)lysine <=> Enzyme N6-(lipoyl)lysine. Enzyme N6-(dihydrolipoyl)lysine + NAD+ <=> Enzyme N6-(lipoyl)lysine + NADH + H+ (R07618, EC 1.8.1.4). Catalysed by dihydrolipoyl dehydrogenase: lpdA.

## Phosphate acetyltransferase-acetate kinase pathway, acetyl-CoA => acetate (module M00579, complete in this genome)
1. Acetyl-CoA <=> Acetyl phosphate. Acetyl-CoA + Orthophosphate <=> CoA + Acetyl phosphate (R00230, EC 2.3.1.8). Catalysed by putative phosphotransacetylase: HF295_01595.
2. Acetyl phosphate <=> Acetate. ATP + Acetate <=> ADP + Acetyl phosphate (R00315, EC 2.7.2.1). Catalysed by acetate kinase: HF295_06940.

## Further reactions
Pyruvate <=> Phosphoenolpyruvate. ATP + Pyruvate + Orthophosphate <=> AMP + Phosphoenolpyruvate + Diphosphate (R00206, EC 2.7.9.1). Catalysed by pyruvate, orthophosphate dikinase: HF295_01980.
Phosphoenolpyruvate => Pyruvate. ATP + Pyruvate <=> ADP + Phosphoenolpyruvate (R00200, EC 2.7.1.40). Catalysed by pyruvate kinase: pyk (HF295_00780).
Acetyl-CoA => Acetoacetyl-CoA. 2 Acetyl-CoA <=> CoA + Acetoacetyl-CoA (R00238, EC 2.3.1.9). Catalysed by acetyl-CoA C-acetyltransferase: HF295_04160.
(S)-Malate <=> Pyruvate. (S)-Malate + NAD+ <=> Pyruvate + CO2 + NADH + H+ (R00214, EC 1.1.1.38). Catalysed by malate dehydrogenase (oxaloacetate-decarboxylating): HF295_05875.
Acetyl-CoA => Malonyl-CoA. ATP + Acetyl-CoA + HCO3- <=> ADP + Orthophosphate + Malonyl-CoA (R00742, EC 6.4.1.2). Catalysed by acetyl-CoA carboxylase, biotin carboxylase subunit: HF295_07985; acetyl-CoA carboxylase carboxyl transferase subunit alpha: HF295_07975; acetyl-CoA carboxylase carboxyl transferase subunit beta: HF295_07980; acetyl-CoA carboxylase biotin carboxyl carrier protein: accB (HF295_07990).
Phosphoenolpyruvate => Pyruvate. Nucleoside triphosphate + Pyruvate <=> NDP + Phosphoenolpyruvate (R02320, EC 2.7.1.40). Catalysed by pyruvate kinase: pyk.
Oxaloacetate <=> Phosphoenolpyruvate. GTP + Oxaloacetate <=> GDP + Phosphoenolpyruvate + CO2 (R00431, EC 4.1.1.32). Catalysed by phosphoenolpyruvate carboxykinase (GTP): HF295_00010.
Oxaloacetate <=> Phosphoenolpyruvate. ITP + Oxaloacetate <=> IDP + Phosphoenolpyruvate + CO2 (R00726, EC 4.1.1.32). Catalysed by phosphoenolpyruvate carboxykinase (GTP): HF295_00010.
Oxaloacetate => Pyruvate. Oxaloacetate + 2 Sodium cation <=> Pyruvate + CO2 + 2 Sodium cation (R12212, EC 7.2.4.2). Catalysed by oxaloacetate decarboxylase (Na+ extruding) subunit alpha: HF295_02980; carboxybiotin decarboxylase: HF295_02995.
(S)-Malate <=> Fumarate. (S)-Malate <=> Fumarate + H2O (R01082, EC 4.2.1.2). Catalysed by fumarate hydratase subunit alpha: HF295_00575; fumarate hydratase subunit beta: HF295_00570.
(S)-Lactate <=> Pyruvate. (S)-Lactate + NAD+ <=> Pyruvate + NADH + H+ (R00703, EC 1.1.1.27). Catalysed by L-lactate dehydrogenase: HF295_08280.
Acetaldehyde <=> Acetate. Acetaldehyde + NAD+ + H2O <=> Acetate + NADH + H+ (R00710, EC 1.2.1.3). Catalysed by aldehyde dehydrogenase (NAD+): HF295_00860.
(R)-S-Lactoylglutathione => (R)-Lactate. (R)-S-Lactoylglutathione + H2O <=> Glutathione + (R)-Lactate (R01736, EC 3.1.2.6). Catalysed by hydroxyacylglutathione hydrolase: HF295_01090.
Methylglyoxal <=> (S)-Lactaldehyde. (S)-Lactaldehyde + NADP+ <=> Methylglyoxal + NADPH + H+ (R02260, EC 1.1.1.283). Catalysed by methylglyoxal/glyoxal reductase: HF295_05700.

## Modules complete in this genome
Phosphate acetyltransferase-acetate kinase pathway, acetyl-CoA => acetate (M00579)
Pyruvate oxidation, pyruvate => acetyl-CoA (M00307)
